FANhyb_rscf00000522.1.g00012.1 targets (part 3 of 4)
Fragaria x ananassa, PlantRegMap

Method: promoter scan with the factor's binding motif, no further support

Genes with the motif in their promoter, continued:
FANhyb_icon18333581_s.1.g00001.1 FANhyb_icon18338791_s.1.g00001.1 FANhyb_icon18338931_o.1.g00001.1 FANhyb_icon18351787_o.1.g00001.1 FANhyb_icon18354513_s.1.g00001.1 FANhyb_icon18358741_s.1.g00001.1 FANhyb_icon18375509_o.1.g00001.1 FANhyb_icon18375851_s.1.g00001.1 FANhyb_icon18377693_s.1.g00001.1 FANhyb_icon18386325_s.1.g00001.1 FANhyb_icon18390229_o.1.g00001.1 FANhyb_icon18394439_o.1.g00001.1 FANhyb_icon18405851_s.1.g00001.1 FANhyb_icon18410205_s.1.g00001.1 FANhyb_icon18421361_s.1.g00001.1 FANhyb_icon18422123_o.1.g00001.1 FANhyb_icon18423853_o.1.g00001.1 FANhyb_icon18427509_o.1.g00001.1 FANhyb_icon18439431_o.1.g00001.1 FANhyb_icon18441965_s.1.g00001.1 FANhyb_icon18450747_o.1.g00001.1 FANhyb_icon18452467_s.1.g00001.1 FANhyb_icon18453807_s.1.g00001.1 FANhyb_icon18465177_s.1.g00001.1 FANhyb_icon18472373_s.1.g00001.1
FANhyb_icon18474255_s.1.g00001.1 FANhyb_icon18474429_s.1.g00001.1 FANhyb_icon18494747_o.1.g00001.1 FANhyb_icon18495473_s.1.g00001.1 FANhyb_icon18501863_s.1.g00002.1 FANhyb_icon18502345_o.1.g00001.1 FANhyb_icon18506415_s.1.g00001.1 FANhyb_icon18508075_o.1.g00001.1 FANhyb_icon18511685_s.1.g00001.1 FANhyb_icon18512637_s.1.g00001.1 FANhyb_icon18515521_o.1.g00001.1 FANhyb_icon18515587_s.1.g00001.1 FANhyb_icon18518597_o.1.g00001.1 FANhyb_icon18524093_o.1.g00001.1 FANhyb_icon18525025_s.1.g00001.1 FANhyb_icon18525027_s.1.g00001.1 FANhyb_icon18525227_o.1.g00001.1 FANhyb_icon18525999_o.1.g00001.1 FANhyb_icon18526013_o.1.g00001.1 FANhyb_icon18527015_o.1.g00001.1 FANhyb_icon18527085_o.1.g00001.1 FANhyb_icon18530837_s.1.g00001.1 FANhyb_icon18533355_o.1.g00001.1 FANhyb_icon18546507_r.1.g00002.1 FANhyb_icon18555295_s.1.g00001.1
FANhyb_icon18558697_s.1.g00001.1 FANhyb_icon18559239_s.1.g00001.1 FANhyb_icon18559443_o.1.g00001.1 FANhyb_icon18563737_o.1.g00001.1 FANhyb_icon18574299_s.1.g00001.1 FANhyb_icon18584515_s.1.g00001.1 FANhyb_icon18586193_o.1.g00001.1 FANhyb_icon18586787_o.1.g00001.1 FANhyb_icon18592089_s.1.g00001.1 FANhyb_icon18592457_s.1.g00001.1 FANhyb_icon18598661_o.1.g00001.1 FANhyb_icon18598835_o.1.g00001.1 FANhyb_icon18605129_s.1.g00001.1 FANhyb_icon18608319_s.1.g00001.1 FANhyb_icon18612297_s.1.g00001.1 FANhyb_icon18615717_o.1.g00002.1 FANhyb_icon18619917_s.1.g00001.1 FANhyb_icon18623111_o.1.g00001.1 FANhyb_icon18624239_s.1.g00001.1 FANhyb_icon18634183_o.1.g00001.1 FANhyb_icon18637605_o.1.g00001.1 FANhyb_icon18646383_s.1.g00001.1 FANhyb_icon18646435_s.1.g00001.1 FANhyb_icon18649827_s.1.g00001.1 FANhyb_icon18649935_s.1.g00001.1
FANhyb_icon18653003_r.1.g00001.1 FANhyb_icon18656897_s.1.g00001.1 FANhyb_icon18658381_o.1.g00001.1 FANhyb_icon18658575_o.1.g00001.1 FANhyb_icon18658893_s.1.g00001.1 FANhyb_icon18660369_s.1.g00001.1 FANhyb_icon18666497_o.1.g00001.1 FANhyb_icon18669175_o.1.g00001.1 FANhyb_icon18680287_s.1.g00001.1 FANhyb_icon18683559_s.1.g00001.1 FANhyb_icon18684713_s.1.g00001.1 FANhyb_icon18686081_s.1.g00001.1 FANhyb_icon18687169_o.1.g00001.1 FANhyb_icon18693299_s.1.g00001.1 FANhyb_icon18694845_o.1.g00001.1 FANhyb_icon18700703_r.1.g00001.1 FANhyb_icon18701295_o.1.g00001.1 FANhyb_icon18701317_s.1.g00001.1 FANhyb_icon18705567_o.1.g00001.1 FANhyb_icon18708069_s.1.g00001.1 FANhyb_icon18710073_o.1.g00001.1 FANhyb_icon18719483_s.1.g00001.1 FANhyb_icon18721209_o.1.g00001.1 FANhyb_icon18732045_s.1.g00001.1 FANhyb_icon18734897_o.1.g00001.1
FANhyb_icon18739561_s.1.g00001.1 FANhyb_icon18742017_o.1.g00001.1 FANhyb_icon18743505_o.1.g00001.1 FANhyb_icon18743551_s.1.g00001.1 FANhyb_icon18752111_o.1.g00001.1 FANhyb_icon18752283_o.1.g00001.1 FANhyb_icon18756109_o.1.g00001.1 FANhyb_icon18756239_s.1.g00001.1 FANhyb_icon18765603_o.1.g00002.1 FANhyb_icon18785497_r.1.g00001.1 FANhyb_icon18799169_o.1.g00002.1 FANhyb_icon18799753_o.1.g00001.1 FANhyb_icon18818361_s.1.g00001.1 FANhyb_icon18821111_o.1.g00001.1 FANhyb_icon18823673_o.1.g00001.1 FANhyb_icon18824117_s.1.g00001.1 FANhyb_icon18827195_o.1.g00001.1 FANhyb_icon18837661_s.1.g00001.1 FANhyb_icon18856815_o.1.g00001.1 FANhyb_icon18858435_o.1.g00001.1 FANhyb_icon18858477_o.1.g00001.1 FANhyb_icon18862373_s.1.g00001.1 FANhyb_icon18877537_s.1.g00001.1 FANhyb_icon18878081_s.1.g00001.1 FANhyb_icon18883807_s.1.g00001.1
FANhyb_icon18884523_o.1.g00001.1 FANhyb_icon18888963_s.1.g00001.1 FANhyb_icon18893305_s.1.g00001.1 FANhyb_icon18909931_s.1.g00001.1 FANhyb_icon18910241_o.1.g00001.1 FANhyb_icon18917877_s.1.g00001.1 FANhyb_icon18921853_o.1.g00001.1 FANhyb_icon18929765_s.1.g00001.1 FANhyb_icon18932135_s.1.g00001.1 FANhyb_icon18938675_s.1.g00001.1 FANhyb_icon18951161_s.1.g00001.1 FANhyb_icon18951379_o.1.g00001.1 FANhyb_icon18955871_o.1.g00001.1 FANhyb_icon18956705_s.1.g00001.1 FANhyb_icon18956835_s.1.g00001.1 FANhyb_icon18957283_o.1.g00001.1 FANhyb_icon18959393_s.1.g00001.1 FANhyb_icon18962523_s.1.g00001.1 FANhyb_icon18965291_o.1.g00001.1 FANhyb_icon18978361_s.1.g00001.1 FANhyb_icon18980991_s.1.g00001.1 FANhyb_icon18984197_o.1.g00001.1 FANhyb_icon18984685_s.1.g00001.1 FANhyb_icon18988299_s.1.g00001.1 FANhyb_icon18990619_o.1.g00001.1
FANhyb_icon18994987_s.1.g00001.1 FANhyb_icon18995685_o.1.g00001.1 FANhyb_icon19000855_s.1.g00001.1 FANhyb_icon19010091_o.1.g00001.1 FANhyb_icon19012559_s.1.g00001.1 FANhyb_icon19013217_s.1.g00001.1 FANhyb_icon19017859_s.1.g00001.1 FANhyb_icon19021707_s.1.g00001.1 FANhyb_icon19022263_s.1.g00001.1 FANhyb_icon19027257_s.1.g00001.1 FANhyb_icon19037355_s.1.g00001.1 FANhyb_icon19038045_r.1.g00001.1 FANhyb_icon19041939_o.1.g00001.1 FANhyb_icon19044015_s.1.g00001.1 FANhyb_icon19055701_o.1.g00001.1 FANhyb_icon19056809_s.1.g00001.1 FANhyb_icon19059533_s.1.g00001.1 FANhyb_icon19067967_s.1.g00001.1 FANhyb_icon19071341_o.1.g00001.1 FANhyb_icon19071539_o.1.g00001.1 FANhyb_icon19074221_r.1.g00001.1 FANhyb_icon19075387_o.1.g00001.1 FANhyb_icon19081403_o.1.g00001.1 FANhyb_icon19088975_s.1.g00001.1 FANhyb_icon19089327_o.1.g00001.1
FANhyb_icon19104149_o.1.g00001.1 FANhyb_icon19112565_s.1.g00001.1 FANhyb_icon19131307_o.1.g00001.1 FANhyb_icon19138465_s.1.g00001.1 FANhyb_icon19147513_o.1.g00001.1 FANhyb_icon19147513_o.1.g00002.1 FANhyb_icon19148141_s.1.g00001.1 FANhyb_icon19156521_o.1.g00001.1 FANhyb_icon19159523_o.1.g00001.1 FANhyb_icon19161159_o.1.g00001.1 FANhyb_icon19163481_o.1.g00001.1 FANhyb_icon19168383_s.1.g00001.1 FANhyb_icon19174355_s.1.g00001.1 FANhyb_icon19182953_s.1.g00001.1 FANhyb_icon19184733_s.1.g00002.1 FANhyb_icon19185231_o.1.g00001.1 FANhyb_icon19187869_s.1.g00001.1 FANhyb_icon19190589_r.1.g00001.1 FANhyb_icon19202479_o.1.g00001.1 FANhyb_icon19206287_o.1.g00001.1 FANhyb_icon19209437_o.1.g00001.1 FANhyb_icon19212425_s.1.g00001.1 FANhyb_icon19217455_s.1.g00001.1 FANhyb_icon19224691_o.1.g00001.1 FANhyb_icon19230559_o.1.g00001.1
FANhyb_icon19231295_s.1.g00001.1 FANhyb_icon19231849_r.1.g00001.1 FANhyb_icon19234573_s.1.g00001.1 FANhyb_icon19236083_r.1.g00001.1 FANhyb_icon19237067_s.1.g00001.1 FANhyb_icon19238309_o.1.g00001.1 FANhyb_icon19241937_s.1.g00001.1 FANhyb_icon19249329_o.1.g00002.1 FANhyb_icon19255491_s.1.g00001.1 FANhyb_icon19261395_o.1.g00001.1 FANhyb_icon19265775_s.1.g00001.1 FANhyb_icon19268743_o.1.g00001.1 FANhyb_icon19272073_s.1.g00001.1 FANhyb_icon19275859_o.1.g00001.1 FANhyb_icon19278437_o.1.g00001.1 FANhyb_icon19281807_s.1.g00001.1 FANhyb_icon19283781_s.1.g00001.1 FANhyb_icon19292025_s.1.g00001.1 FANhyb_icon19296107_s.1.g00001.1 FANhyb_icon19306027_o.1.g00001.1 FANhyb_icon19310533_r.1.g00001.1 FANhyb_icon19312373_o.1.g00001.1 FANhyb_icon19315529_o.1.g00001.1 FANhyb_icon19320095_s.1.g00001.1 FANhyb_icon19320097_s.1.g00001.1
FANhyb_icon19321259_s.1.g00001.1 FANhyb_icon19322607_o.1.g00002.1 FANhyb_icon19333357_s.1.g00001.1 FANhyb_icon19335653_o.1.g00001.1 FANhyb_icon19342887_o.1.g00001.1 FANhyb_icon19348755_o.1.g00001.1 FANhyb_icon19351139_o.1.g00001.1 FANhyb_icon19352577_s.1.g00001.1 FANhyb_icon19359813_s.1.g00001.1 FANhyb_icon19387825_s.1.g00001.1 FANhyb_icon19394339_s.1.g00001.1 FANhyb_icon19401691_s.1.g00001.1 FANhyb_icon19416925_s.1.g00001.1 FANhyb_icon19422549_s.1.g00001.1 FANhyb_icon19423667_s.1.g00001.1 FANhyb_icon19424797_s.1.g00001.1 FANhyb_icon19425839_s.1.g00001.1 FANhyb_icon19431935_s.1.g00001.1 FANhyb_icon19445287_s.1.g00001.1 FANhyb_icon19452803_s.1.g00001.1 FANhyb_icon19469661_s.1.g00001.1 FANhyb_icon19470487_s.1.g00002.1 FANhyb_icon19476815_s.1.g00001.1 FANhyb_icon19478117_s.1.g00001.1 FANhyb_icon19479919_s.1.g00001.1
FANhyb_icon19480219_s.1.g00001.1 FANhyb_icon19486531_s.1.g00001.1 FANhyb_icon19493271_s.1.g00001.1 FANhyb_icon19493971_s.1.g00001.1 FANhyb_icon19494895_s.1.g00001.1 FANhyb_icon19496049_s.1.g00001.1 FANhyb_icon19503415_s.1.g00001.1 FANhyb_icon19507465_s.1.g00001.1 FANhyb_icon19511043_s.1.g00001.1 FANhyb_icon19530939_s.1.g00001.1 FANhyb_icon19539905_s.1.g00001.1 FANhyb_icon19542759_s.1.g00001.1 FANhyb_icon19554275_s.1.g00001.1 FANhyb_icon19555781_s.1.g00001.1 FANhyb_icon19561211_s.1.g00001.1 FANhyb_icon19567599_s.1.g00001.1 FANhyb_icon19568207_s.1.g00001.1 FANhyb_icon19572425_s.1.g00001.1 FANhyb_icon19578759_s.1.g00001.1 FANhyb_icon19584569_s.1.g00001.1 FANhyb_icon19584629_s.1.g00001.1 FANhyb_icon19584845_s.1.g00001.1 FANhyb_icon19587177_s.1.g00001.1 FANhyb_icon19590559_s.1.g00001.1 FANhyb_icon19591363_s.1.g00001.1
FANhyb_icon19600037_s.1.g00001.1 FANhyb_icon19624013_s.1.g00001.1 FANhyb_icon19628179_s.1.g00001.1 FANhyb_icon19635085_s.1.g00001.1 FANhyb_icon19641255_s.1.g00001.1 FANhyb_icon19644305_s.1.g00001.1 FANhyb_icon19649925_s.1.g00001.1 FANhyb_icon19651671_s.1.g00001.1 FANhyb_icon19691949_s.1.g00001.1 FANhyb_icon19708343_s.1.g00001.1 FANhyb_icon19712059_s.1.g00001.1 FANhyb_icon19717419_s.1.g00001.1 FANhyb_icon19718713_s.1.g00001.1 FANhyb_icon19721023_s.1.g00001.1 FANhyb_icon19722287_s.1.g00001.1 FANhyb_icon19731019_s.1.g00001.1 FANhyb_icon19732893_s.1.g00001.1 FANhyb_icon19735815_s.1.g00001.1 FANhyb_icon19736823_s.1.g00001.1 FANhyb_icon19742883_s.1.g00001.1 FANhyb_icon19750895_s.1.g00001.1 FANhyb_icon19753301_s.1.g00001.1 FANhyb_icon19754489_s.1.g00001.1 FANhyb_icon19763469_s.1.g00001.1 FANhyb_icon19770143_s.1.g00001.1
FANhyb_icon19772017_s.1.g00001.1 FANhyb_icon19772377_s.1.g00001.1 FANhyb_icon19774319_s.1.g00001.1 FANhyb_icon19776209_s.1.g00001.1 FANhyb_icon19783517_s.1.g00001.1 FANhyb_icon19788725_s.1.g00001.1 FANhyb_icon19792307_s.1.g00001.1 FANhyb_icon19792711_s.1.g00001.1 FANhyb_icon19813091_s.1.g00001.1 FANhyb_icon19822021_s.1.g00001.1 FANhyb_icon19825719_s.1.g00001.1 FANhyb_icon19827123_s.1.g00001.1 FANhyb_icon19832931_s.1.g00001.1 FANhyb_icon19837875_s.1.g00001.1 FANhyb_icon19840811_s.1.g00001.1 FANhyb_icon19855403_s.1.g00001.1 FANhyb_icon19858403_s.1.g00001.1 FANhyb_icon19870579_s.1.g00001.1 FANhyb_icon19870881_s.1.g00001.1 FANhyb_icon19874003_s.1.g00001.1 FANhyb_icon19875949_s.1.g00001.1 FANhyb_icon19886161_s.1.g00001.1 FANhyb_icon19886777_s.1.g00001.1 FANhyb_icon19887387_s.1.g00001.1 FANhyb_icon19890867_s.1.g00001.1
FANhyb_icon19897093_s.1.g00001.1 FANhyb_icon19898827_s.1.g00001.1 FANhyb_icon19898999_s.1.g00001.1 FANhyb_icon19900063_s.1.g00001.1 FANhyb_icon19900065_s.1.g00001.1 FANhyb_icon19903955_s.1.g00001.1 FANhyb_icon19905005_s.1.g00001.1 FANhyb_icon19913307_s.1.g00001.1 FANhyb_icon19932047_s.1.g00001.1 FANhyb_icon19939231_s.1.g00001.1 FANhyb_icon19939791_s.1.g00001.1 FANhyb_icon19940971_s.1.g00001.1 FANhyb_icon19942091_s.1.g00001.1 FANhyb_icon19947017_s.1.g00001.1 FANhyb_icon19954977_s.1.g00001.1 FANhyb_icon19960589_s.1.g00001.1 FANhyb_icon19961065_s.1.g00001.1 FANhyb_icon19968091_s.1.g00001.1 FANhyb_icon19969303_s.1.g00001.1 FANhyb_icon19983147_s.1.g00001.1 FANhyb_icon19984553_s.1.g00001.1 FANhyb_icon19986405_s.1.g00001.1 FANhyb_icon19987423_s.1.g00001.1 FANhyb_icon19992207_s.1.g00001.1 FANhyb_icon20011687_s.1.g00001.1
FANhyb_icon20011689_s.1.g00001.1 FANhyb_icon20013133_s.1.g00001.1 FANhyb_icon20017523_s.1.g00001.1 FANhyb_icon20018349_s.1.g00001.1 FANhyb_icon20021969_s.1.g00001.1 FANhyb_icon20023683_s.1.g00001.1 FANhyb_icon20026913_s.1.g00001.1 FANhyb_icon20027521_s.1.g00001.1 FANhyb_icon20034635_s.1.g00001.1 FANhyb_icon20034635_s.1.g00002.1 FANhyb_icon20039967_s.1.g00001.1 FANhyb_icon20041049_s.1.g00001.1 FANhyb_icon20045663_s.1.g00001.1 FANhyb_icon20059295_s.1.g00001.1 FANhyb_icon20070007_s.1.g00001.1 FANhyb_icon20077927_s.1.g00001.1 FANhyb_icon20078847_s.1.g00001.1 FANhyb_icon20085631_s.1.g00001.1 FANhyb_icon20089955_s.1.g00001.1 FANhyb_icon20092349_s.1.g00001.1 FANhyb_icon20095649_s.1.g00001.1 FANhyb_icon20121253_s.1.g00001.1 FANhyb_icon20123061_s.1.g00001.1 FANhyb_icon20136781_s.1.g00001.1 FANhyb_icon20146189_s.1.g00001.1
FANhyb_icon20162693_s.1.g00001.1 FANhyb_icon20175769_s.1.g00001.1 FANhyb_icon20183617_s.1.g00001.1 FANhyb_icon20184211_s.1.g00001.1 FANhyb_icon20185651_s.1.g00001.1 FANhyb_icon20190673_s.1.g00001.1 FANhyb_icon20191217_s.1.g00001.1 FANhyb_icon20203951_s.1.g00001.1 FANhyb_icon20219497_s.1.g00001.1 FANhyb_icon20220559_s.1.g00001.1 FANhyb_icon20221065_s.1.g00001.1 FANhyb_icon20225345_s.1.g00001.1 FANhyb_icon20227097_s.1.g00001.1 FANhyb_icon20231839_s.1.g00001.1 FANhyb_icon20231839_s.1.g00002.1 FANhyb_icon20241573_s.1.g00001.1 FANhyb_icon20246613_s.1.g00001.1 FANhyb_icon20258353_s.1.g00001.1 FANhyb_icon20277911_s.1.g00001.1 FANhyb_icon20282639_s.1.g00001.1 FANhyb_icon20287117_s.1.g00001.1 FANhyb_icon20294425_s.1.g00002.1 FANhyb_icon20297741_s.1.g00001.1 FANhyb_icon20313877_s.1.g00001.1 FANhyb_icon20329795_s.1.g00001.1
FANhyb_icon20336885_s.1.g00001.1 FANhyb_icon20340869_s.1.g00001.1 FANhyb_icon20348157_s.1.g00001.1 FANhyb_icon20359353_s.1.g00001.1 FANhyb_icon20381311_s.1.g00001.1 FANhyb_icon20398955_s.1.g00001.1 FANhyb_icon20419837_s.1.g00001.1 FANhyb_icon20424305_s.1.g00001.1 FANhyb_icon20430553_s.1.g00001.1 FANhyb_icon20434469_s.1.g00001.1 FANhyb_icon20440521_s.1.g00001.1 FANhyb_icon20461689_s.1.g00001.1 FANhyb_icon20482065_s.1.g00001.1 FANhyb_icon20501635_s.1.g00001.1 FANhyb_icon20511713_s.1.g00001.1 FANhyb_icon20528696_s.1.g00001.1 FANhyb_icon20534208_s.1.g00001.1 FANhyb_icon20538700_s.1.g00001.1 FANhyb_icon20538854_s.1.g00001.1 FANhyb_icon20602174_s.1.g00001.1 FANhyb_icon20612672_s.1.g00001.1 FANhyb_icon20614966_s.1.g00001.1 FANhyb_icon20626406_s.1.g00001.1 FANhyb_icon20626856_s.1.g00001.1 FANhyb_icon20652822_s.1.g00001.1
FANhyb_icon20653666_s.1.g00001.1 FANhyb_icon20675638_s.1.g00001.1 FANhyb_icon20728338_s.1.g00001.1 FANhyb_iscf00006132_s.1.g00001.1 FANhyb_iscf00009591_2_s.1.g00001.1 FANhyb_iscf00012060_s.1.g00001.1 FANhyb_iscf00016347_2_s.1.g00001.1 FANhyb_iscf00020152_r.1.g00001.1 FANhyb_iscf00028137_s.1.g00001.1 FANhyb_iscf00029388_s.1.g00001.1 FANhyb_iscf00046799_s.1.g00001.1 FANhyb_iscf00048964_1_s.1.g00001.1 FANhyb_iscf00060740_s.1.g00001.1 FANhyb_iscf00062853_s.1.g00001.1 FANhyb_iscf00084762_o.1.g00001.1 FANhyb_iscf00086371_s.1.g00001.1 FANhyb_iscf00086371_s.1.g00002.1 FANhyb_iscf00092043_1_s.1.g00001.1 FANhyb_iscf00093529_s.1.g00001.1 FANhyb_iscf00109582_s.1.g00001.1 FANhyb_iscf00111707_s.1.g00001.1 FANhyb_iscf00115498_s.1.g00001.1 FANhyb_iscf00133614_s.1.g00001.1 FANhyb_iscf00135674_s.1.g00001.1 FANhyb_iscf00135969_s.1.g00001.1
FANhyb_iscf00141835_s.1.g00001.1 FANhyb_iscf00142075_s.1.g00001.1 FANhyb_iscf00143185_1_s.1.g00001.1 FANhyb_iscf00171957_s.1.g00001.1 FANhyb_iscf00172292_s.1.g00001.1 FANhyb_iscf00185544_s.1.g00001.1 FANhyb_iscf00187510_1_s.1.g00001.1 FANhyb_iscf00204122_s.1.g00001.1 FANhyb_iscf00214004_s.1.g00001.1 FANhyb_iscf00232445_3_s.1.g00001.1 FANhyb_iscf00273997_s.1.g00001.1 FANhyb_iscf00279896_1_o.1.g00001.1 FANhyb_iscf00280951_s.1.g00001.1 FANhyb_iscf00282973_s.1.g00001.1 FANhyb_iscf00285705_s.1.g00001.1 FANhyb_iscf00293178_s.1.g00001.1 FANhyb_iscf00325052_s.1.g00001.1 FANhyb_iscf00334969_s.1.g00001.1 FANhyb_iscf00336433_s.1.g00001.1 FANhyb_iscf00338959_2_s.1.g00001.1 FANhyb_iscf00349432_s.1.g00001.1 FANhyb_iscf00351249_1_s.1.g00001.1 FANhyb_iscf00353257_s.1.g00001.1 FANhyb_iscf00353659_s.1.g00001.1 FANhyb_iscf00354091_2_s.1.g00001.1
FANhyb_iscf00361526_s.1.g00001.1 FANhyb_iscf00381823_1_s.1.g00001.1 FANhyb_iscf00382422_3_s.1.g00001.1 FANhyb_rscf00000001.1.g00017.1 FANhyb_rscf00000001.1.g00042.1 FANhyb_rscf00000001.1.g00048.1 FANhyb_rscf00000001.1.g00051.1 FANhyb_rscf00000001.1.g00052.1 FANhyb_rscf00000002.1.g00015.1 FANhyb_rscf00000002.1.g00030.1 FANhyb_rscf00000002.1.g00040.1 FANhyb_rscf00000003.1.g00015.1 FANhyb_rscf00000003.1.g00032.1 FANhyb_rscf00000003.1.g00047.1 FANhyb_rscf00000004.1.g00006.1 FANhyb_rscf00000004.1.g00021.1 FANhyb_rscf00000004.1.g00022.1 FANhyb_rscf00000004.1.g00023.1 FANhyb_rscf00000005.1.g00003.1 FANhyb_rscf00000005.1.g00004.1 FANhyb_rscf00000006.1.g00015.1 FANhyb_rscf00000006.1.g00016.1 FANhyb_rscf00000006.1.g00032.1 FANhyb_rscf00000007.1.g00009.1 FANhyb_rscf00000007.1.g00034.1
FANhyb_rscf00000007.1.g00041.1 FANhyb_rscf00000007.1.g00044.1 FANhyb_rscf00000007.1.g00045.1 FANhyb_rscf00000008.1.g00001.1 FANhyb_rscf00000008.1.g00010.1 FANhyb_rscf00000008.1.g00016.1 FANhyb_rscf00000008.1.g00024.1 FANhyb_rscf00000008.1.g00051.1 FANhyb_rscf00000009.1.g00010.1 FANhyb_rscf00000010.1.g00040.1 FANhyb_rscf00000011.1.g00008.1 FANhyb_rscf00000012.1.g00024.1 FANhyb_rscf00000012.1.g00025.1 FANhyb_rscf00000013.1.g00020.1 FANhyb_rscf00000013.1.g00027.1 FANhyb_rscf00000015.1.g00005.1 FANhyb_rscf00000015.1.g00017.1 FANhyb_rscf00000015.1.g00021.1 FANhyb_rscf00000015.1.g00028.1 FANhyb_rscf00000016.1.g00013.1 FANhyb_rscf00000017.1.g00034.1 FANhyb_rscf00000018.1.g00005.1 FANhyb_rscf00000018.1.g00018.1 FANhyb_rscf00000019.1.g00024.1 FANhyb_rscf00000020.1.g00012.1
FANhyb_rscf00000020.1.g00037.1 FANhyb_rscf00000020.1.g00038.1 FANhyb_rscf00000021.1.g00007.1 FANhyb_rscf00000021.1.g00012.1 FANhyb_rscf00000023.1.g00019.1 FANhyb_rscf00000023.1.g00027.1 FANhyb_rscf00000025.1.g00001.1 FANhyb_rscf00000025.1.g00012.1 FANhyb_rscf00000025.1.g00032.1 FANhyb_rscf00000026.1.g00022.1 FANhyb_rscf00000026.1.g00023.1 FANhyb_rscf00000026.1.g00035.1 FANhyb_rscf00000027.1.g00001.1 FANhyb_rscf00000027.1.g00002.1 FANhyb_rscf00000027.1.g00007.1 FANhyb_rscf00000027.1.g00008.1 FANhyb_rscf00000027.1.g00019.1 FANhyb_rscf00000027.1.g00036.1 FANhyb_rscf00000027.1.g00037.1 FANhyb_rscf00000027.1.g00038.1 FANhyb_rscf00000028.1.g00008.1 FANhyb_rscf00000030.1.g00022.1 FANhyb_rscf00000031.1.g00003.1 FANhyb_rscf00000031.1.g00008.1 FANhyb_rscf00000031.1.g00012.1
FANhyb_rscf00000031.1.g00018.1 FANhyb_rscf00000031.1.g00019.1 FANhyb_rscf00000031.1.g00025.1 FANhyb_rscf00000032.1.g00026.1 FANhyb_rscf00000035.1.g00006.1 FANhyb_rscf00000036.1.g00007.1 FANhyb_rscf00000036.1.g00029.1 FANhyb_rscf00000037.1.g00007.1 FANhyb_rscf00000038.1.g00001.1 FANhyb_rscf00000039.1.g00005.1 FANhyb_rscf00000039.1.g00011.1 FANhyb_rscf00000039.1.g00016.1 FANhyb_rscf00000039.1.g00024.1 FANhyb_rscf00000040.1.g00008.1 FANhyb_rscf00000040.1.g00017.1 FANhyb_rscf00000040.1.g00019.1 FANhyb_rscf00000040.1.g00025.1 FANhyb_rscf00000040.1.g00027.1 FANhyb_rscf00000040.1.g00028.1 FANhyb_rscf00000040.1.g00030.1 FANhyb_rscf00000041.1.g00005.1 FANhyb_rscf00000041.1.g00007.1 FANhyb_rscf00000043.1.g00012.1 FANhyb_rscf00000044.1.g00023.1 FANhyb_rscf00000044.1.g00026.1
FANhyb_rscf00000045.1.g00009.1 FANhyb_rscf00000045.1.g00012.1 FANhyb_rscf00000045.1.g00027.1 FANhyb_rscf00000046.1.g00017.1 FANhyb_rscf00000047.1.g00010.1 FANhyb_rscf00000049.1.g00001.1 FANhyb_rscf00000049.1.g00018.1 FANhyb_rscf00000050.1.g00013.1 FANhyb_rscf00000052.1.g00010.1 FANhyb_rscf00000052.1.g00017.1 FANhyb_rscf00000052.1.g00024.1 FANhyb_rscf00000052.1.g00026.1 FANhyb_rscf00000053.1.g00023.1 FANhyb_rscf00000054.1.g00010.1 FANhyb_rscf00000054.1.g00021.1 FANhyb_rscf00000054.1.g00022.1 FANhyb_rscf00000055.1.g00003.1 FANhyb_rscf00000055.1.g00015.1 FANhyb_rscf00000056.1.g00006.1 FANhyb_rscf00000058.1.g00002.1 FANhyb_rscf00000058.1.g00003.1 FANhyb_rscf00000059.1.g00014.1 FANhyb_rscf00000060.1.g00016.1 FANhyb_rscf00000060.1.g00020.1 FANhyb_rscf00000061.1.g00005.1
FANhyb_rscf00000061.1.g00020.1 FANhyb_rscf00000062.1.g00005.1 FANhyb_rscf00000062.1.g00022.1 FANhyb_rscf00000063.1.g00012.1 FANhyb_rscf00000063.1.g00023.1 FANhyb_rscf00000063.1.g00026.1 FANhyb_rscf00000064.1.g00027.1 FANhyb_rscf00000065.1.g00004.1 FANhyb_rscf00000065.1.g00005.1 FANhyb_rscf00000066.1.g00006.1 FANhyb_rscf00000066.1.g00010.1 FANhyb_rscf00000067.1.g00019.1 FANhyb_rscf00000068.1.g00008.1 FANhyb_rscf00000068.1.g00018.1 FANhyb_rscf00000070.1.g00003.1 FANhyb_rscf00000070.1.g00004.1 FANhyb_rscf00000070.1.g00010.1 FANhyb_rscf00000070.1.g00019.1 FANhyb_rscf00000071.1.g00019.1 FANhyb_rscf00000073.1.g00004.1 FANhyb_rscf00000073.1.g00005.1 FANhyb_rscf00000073.1.g00025.1 FANhyb_rscf00000074.1.g00008.1 FANhyb_rscf00000075.1.g00020.1 FANhyb_rscf00000075.1.g00021.1
FANhyb_rscf00000075.1.g00025.1 FANhyb_rscf00000078.1.g00007.1 FANhyb_rscf00000078.1.g00008.1 FANhyb_rscf00000078.1.g00018.1 FANhyb_rscf00000079.1.g00006.1 FANhyb_rscf00000079.1.g00010.1 FANhyb_rscf00000080.1.g00023.1 FANhyb_rscf00000081.1.g00009.1 FANhyb_rscf00000081.1.g00010.1 FANhyb_rscf00000082.1.g00015.1 FANhyb_rscf00000083.1.g00006.1 FANhyb_rscf00000084.1.g00015.1 FANhyb_rscf00000089.1.g00010.1 FANhyb_rscf00000090.1.g00002.1 FANhyb_rscf00000090.1.g00006.1 FANhyb_rscf00000091.1.g00003.1 FANhyb_rscf00000091.1.g00009.1 FANhyb_rscf00000092.1.g00002.1 FANhyb_rscf00000092.1.g00015.1 FANhyb_rscf00000093.1.g00012.1 FANhyb_rscf00000094.1.g00003.1 FANhyb_rscf00000094.1.g00014.1 FANhyb_rscf00000095.1.g00014.1 FANhyb_rscf00000096.1.g00008.1 FANhyb_rscf00000096.1.g00017.1
FANhyb_rscf00000096.1.g00018.1 FANhyb_rscf00000096.1.g00022.1 FANhyb_rscf00000097.1.g00011.1 FANhyb_rscf00000099.1.g00005.1 FANhyb_rscf00000100.1.g00015.1 FANhyb_rscf00000102.1.g00003.1 FANhyb_rscf00000102.1.g00011.1 FANhyb_rscf00000103.1.g00014.1 FANhyb_rscf00000104.1.g00004.1 FANhyb_rscf00000105.1.g00005.1 FANhyb_rscf00000105.1.g00006.1 FANhyb_rscf00000106.1.g00001.1 FANhyb_rscf00000107.1.g00011.1 FANhyb_rscf00000108.1.g00010.1 FANhyb_rscf00000110.1.g00004.1 FANhyb_rscf00000112.1.g00015.1 FANhyb_rscf00000115.1.g00012.1 FANhyb_rscf00000115.1.g00015.1 FANhyb_rscf00000117.1.g00005.1 FANhyb_rscf00000117.1.g00015.1 FANhyb_rscf00000118.1.g00002.1 FANhyb_rscf00000118.1.g00004.1 FANhyb_rscf00000120.1.g00011.1 FANhyb_rscf00000121.1.g00002.1 FANhyb_rscf00000122.1.g00010.1
FANhyb_rscf00000124.1.g00011.1 FANhyb_rscf00000124.1.g00017.1 FANhyb_rscf00000125.1.g00008.1 FANhyb_rscf00000126.1.g00001.1 FANhyb_rscf00000128.1.g00001.1 FANhyb_rscf00000130.1.g00010.1 FANhyb_rscf00000131.1.g00016.1 FANhyb_rscf00000132.1.g00002.1 FANhyb_rscf00000132.1.g00011.1 FANhyb_rscf00000134.1.g00004.1 FANhyb_rscf00000134.1.g00009.1 FANhyb_rscf00000135.1.g00008.1 FANhyb_rscf00000135.1.g00010.1 FANhyb_rscf00000135.1.g00015.1 FANhyb_rscf00000137.1.g00004.1 FANhyb_rscf00000137.1.g00008.1 FANhyb_rscf00000140.1.g00011.1 FANhyb_rscf00000144.1.g00008.1 FANhyb_rscf00000145.1.g00002.1 FANhyb_rscf00000147.1.g00002.1 FANhyb_rscf00000148.1.g00001.1 FANhyb_rscf00000148.1.g00005.1 FANhyb_rscf00000148.1.g00006.1 FANhyb_rscf00000148.1.g00012.1 FANhyb_rscf00000148.1.g00013.1
FANhyb_rscf00000149.1.g00009.1 FANhyb_rscf00000150.1.g00005.1 FANhyb_rscf00000150.1.g00006.1 FANhyb_rscf00000150.1.g00008.1 FANhyb_rscf00000151.1.g00014.1 FANhyb_rscf00000151.1.g00015.1 FANhyb_rscf00000151.1.g00016.1 FANhyb_rscf00000155.1.g00010.1 FANhyb_rscf00000155.1.g00012.1 FANhyb_rscf00000157.1.g00010.1 FANhyb_rscf00000157.1.g00016.1 FANhyb_rscf00000158.1.g00005.1 FANhyb_rscf00000162.1.g00002.1 FANhyb_rscf00000162.1.g00003.1 FANhyb_rscf00000162.1.g00004.1 FANhyb_rscf00000162.1.g00012.1 FANhyb_rscf00000163.1.g00017.1 FANhyb_rscf00000163.1.g00018.1 FANhyb_rscf00000163.1.g00019.1 FANhyb_rscf00000164.1.g00012.1 FANhyb_rscf00000164.1.g00019.1 FANhyb_rscf00000165.1.g00009.1 FANhyb_rscf00000165.1.g00010.1 FANhyb_rscf00000165.1.g00012.1 FANhyb_rscf00000166.1.g00002.1
FANhyb_rscf00000166.1.g00011.1 FANhyb_rscf00000166.1.g00014.1 FANhyb_rscf00000166.1.g00016.1 FANhyb_rscf00000166.1.g00019.1 FANhyb_rscf00000167.1.g00006.1 FANhyb_rscf00000167.1.g00008.1 FANhyb_rscf00000170.1.g00003.1 FANhyb_rscf00000170.1.g00007.1 FANhyb_rscf00000170.1.g00009.1 FANhyb_rscf00000170.1.g00011.1 FANhyb_rscf00000173.1.g00014.1 FANhyb_rscf00000173.1.g00017.1 FANhyb_rscf00000174.1.g00010.1 FANhyb_rscf00000175.1.g00008.1 FANhyb_rscf00000176.1.g00003.1 FANhyb_rscf00000177.1.g00002.1 FANhyb_rscf00000177.1.g00004.1 FANhyb_rscf00000189.1.g00012.1 FANhyb_rscf00000190.1.g00002.1 FANhyb_rscf00000192.1.g00012.1 FANhyb_rscf00000193.1.g00007.1 FANhyb_rscf00000196.1.g00011.1 FANhyb_rscf00000196.1.g00012.1 FANhyb_rscf00000196.1.g00014.1 FANhyb_rscf00000199.1.g00005.1
FANhyb_rscf00000200.1.g00011.1 FANhyb_rscf00000200.1.g00016.1 FANhyb_rscf00000202.1.g00003.1 FANhyb_rscf00000202.1.g00004.1 FANhyb_rscf00000202.1.g00008.1 FANhyb_rscf00000205.1.g00012.1 FANhyb_rscf00000206.1.g00001.1 FANhyb_rscf00000206.1.g00013.1 FANhyb_rscf00000206.1.g00015.1 FANhyb_rscf00000208.1.g00003.1 FANhyb_rscf00000209.1.g00005.1 FANhyb_rscf00000209.1.g00009.1 FANhyb_rscf00000209.1.g00013.1 FANhyb_rscf00000210.1.g00001.1 FANhyb_rscf00000211.1.g00007.1 FANhyb_rscf00000211.1.g00008.1 FANhyb_rscf00000212.1.g00015.1 FANhyb_rscf00000214.1.g00011.1 FANhyb_rscf00000214.1.g00012.1 FANhyb_rscf00000215.1.g00002.1 FANhyb_rscf00000216.1.g00017.1 FANhyb_rscf00000219.1.g00015.1 FANhyb_rscf00000220.1.g00008.1 FANhyb_rscf00000222.1.g00004.1 FANhyb_rscf00000222.1.g00013.1
FANhyb_rscf00000224.1.g00013.1 FANhyb_rscf00000226.1.g00003.1 FANhyb_rscf00000228.1.g00004.1 FANhyb_rscf00000228.1.g00006.1 FANhyb_rscf00000229.1.g00011.1 FANhyb_rscf00000230.1.g00007.1 FANhyb_rscf00000230.1.g00008.1 FANhyb_rscf00000230.1.g00012.1 FANhyb_rscf00000231.1.g00005.1 FANhyb_rscf00000232.1.g00005.1 FANhyb_rscf00000232.1.g00006.1 FANhyb_rscf00000232.1.g00007.1 FANhyb_rscf00000232.1.g00008.1 FANhyb_rscf00000234.1.g00012.1 FANhyb_rscf00000236.1.g00009.1 FANhyb_rscf00000236.1.g00012.1 FANhyb_rscf00000237.1.g00010.1 FANhyb_rscf00000240.1.g00006.1 FANhyb_rscf00000244.1.g00001.1 FANhyb_rscf00000244.1.g00002.1 FANhyb_rscf00000244.1.g00011.1 FANhyb_rscf00000245.1.g00013.1 FANhyb_rscf00000246.1.g00006.1 FANhyb_rscf00000248.1.g00005.1 FANhyb_rscf00000248.1.g00006.1
